Pathway: Steroid biosynthesis - Carlito syrichta (Philippine tarsier)
KEGG pathway csyr00100
Organism: Carlito syrichta (Philippine tarsier) (Eukaryotes > Animals > Mammals > Primates)
Genes are placed on KEGG's reference pathway by orthology. The organism may not use every step.
Class: Metabolism > Lipid metabolism

## Cholesterol biosynthesis, FPP => cholesterol (module M00101, complete in this genome)
(1) trans,trans-Farnesyl diphosphate => Presqualene diphosphate. 2 trans,trans-Farnesyl diphosphate <=> Diphosphate + Presqualene diphosphate (R00702, EC 2.5.1.21). Catalysed by farnesyl-diphosphate farnesyltransferase: FDFT1 (103275040).
(2) Presqualene diphosphate => Squalene. Presqualene diphosphate + NADPH + H+ <=> Diphosphate + Squalene + NADP+ (R02872, EC 2.5.1.21). Catalysed by farnesyl-diphosphate farnesyltransferase: FDFT1.
(3) Squalene => (S)-2,3-Epoxysqualene. Squalene + Oxygen + [Reduced NADPH---hemoprotein reductase] <=> (S)-2,3-Epoxysqualene + [Oxidized NADPH---hemoprotein reductase] + H2O (R02874, EC 1.14.14.17). Catalysed by squalene monooxygenase: SQLE (103261734).
(4) (S)-2,3-Epoxysqualene <=> Lanosterol (R03199, EC 5.4.99.7). Catalysed by lanosterol synthase: LSS (103257838).
(5) Lanosterol => 4,4-Dimethyl-5alpha-cholesta-8,14,24-trien-3beta-ol. Lanosterol + 3 [Reduced NADPH---hemoprotein reductase] + 3 Oxygen <=> 4,4-Dimethyl-5alpha-cholesta-8,14,24-trien-3beta-ol + Formate + 3 [Oxidized NADPH---hemoprotein reductase] + 4 H2O (R05640, EC 1.14.14.154). Catalysed by sterol 14alpha-demethylase: CYP51A1 (103250040).
(6) 4,4-Dimethyl-5alpha-cholesta-8,14,24-trien-3beta-ol => 14-Demethyllanosterol. 14-Demethyllanosterol + NADP+ <=> 4,4-Dimethyl-5alpha-cholesta-8,14,24-trien-3beta-ol + NADPH + H+ (R05639, EC 1.3.1.70). Catalysed by Delta14-sterol reductase: TM7SF2 (103260395); Delta14-sterol reductase (lamin-B receptor): LBR (103275075).
(7) 14-Demethyllanosterol => 4alpha-Methylzymosterol-4-carboxylate. 14-Demethyllanosterol + 6 Ferrocytochrome b5 + 3 Oxygen + 6 H+ <=> 4alpha-Methylzymosterol-4-carboxylate + 6 Ferricytochrome b5 + 4 H2O (R07509, EC 1.14.18.9). Catalysed by methylsterol monooxygenase: MSMO1 (103260649).
(8) 4alpha-Methylzymosterol-4-carboxylate => 3-Keto-4-methylzymosterol. 4alpha-Methylzymosterol-4-carboxylate + NADP+ <=> 3-Keto-4-methylzymosterol + NADPH + H+ + CO2 (R07494, EC 1.1.1.170). Catalysed by sterol-4alpha-carboxylate 3-dehydrogenase (decarboxylating): NSDHL (103267449).
(9) 3-Keto-4-methylzymosterol => 4alpha-Methylzymosterol. 3-Keto-4-methylzymosterol + NADPH + H+ <=> 4alpha-Methylzymosterol + NADP+ (R07495, EC 1.1.1.270). Catalysed by 17beta-estradiol 17-dehydrogenase / 3beta-hydroxysteroid 3-dehydrogenase: HSD17B7 (103250515).
(10) 4alpha-Methylzymosterol => 4alpha-Carboxy-5alpha-cholesta-8,24-dien-3beta-ol. 4alpha-Methylzymosterol + 6 Ferrocytochrome b5 + 3 Oxygen + 6 H+ <=> 4alpha-Carboxy-5alpha-cholesta-8,24-dien-3beta-ol + 6 Ferricytochrome b5 + 4 H2O (R12403, EC 1.14.18.9). Catalysed by methylsterol monooxygenase: MSMO1.
(11) 4alpha-Carboxy-5alpha-cholesta-8,24-dien-3beta-ol => Zymosterone. 4alpha-Carboxy-5alpha-cholesta-8,24-dien-3beta-ol + NADP+ <=> Zymosterone + NADPH + H+ + CO2 (R12404, EC 1.1.1.170). Catalysed by sterol-4alpha-carboxylate 3-dehydrogenase (decarboxylating): NSDHL.
(12) Zymosterone => Zymosterol. Zymosterone + NADPH + H+ <=> Zymosterol + NADP+ (R12405, EC 1.1.1.270). Catalysed by 17beta-estradiol 17-dehydrogenase / 3beta-hydroxysteroid 3-dehydrogenase: HSD17B7.
(13) Zymosterol <=> 5alpha-Cholest-8-en-3beta-ol. Zymosterol + NADPH + H+ <=> 5alpha-Cholest-8-en-3beta-ol + NADP+ (R07498, EC 1.3.1.72). Catalysed by Delta24-sterol reductase: DHCR24 (103270278).
(14) 5alpha-Cholest-8-en-3beta-ol => Lathosterol. Lathosterol <=> 5alpha-Cholest-8-en-3beta-ol (R03353, EC 5.3.3.5). Catalysed by cholestenol Delta-isomerase: EBP (103250481).
(15) Lathosterol => 7-Dehydrocholesterol. Lathosterol + 2 Ferrocytochrome b5 + Oxygen + 2 H+ <=> 7-Dehydrocholesterol + 2 Ferricytochrome b5 + 2 H2O (R07215, EC 1.14.19.20). Catalysed by Delta7-sterol 5-desaturase: 103258745, SC5D (103274563).
(16) 7-Dehydrocholesterol => Cholesterol. Cholesterol + NAD+ <=> 7-Dehydrocholesterol + NADH + H+ (R01451, EC 1.3.1.21). Catalysed by 7-dehydrocholesterol reductase: DHCR7 (103276625). Alternatively: Cholesterol + NADP+ <=> 7-Dehydrocholesterol + NADPH + H+ (R01456, EC 1.3.1.21). Catalysed by 7-dehydrocholesterol reductase: DHCR7.

## Cholecalciferol biosynthesis (module M00103, complete in this genome)
(1) 7-Dehydrocholesterol => Vitamin D3. 7-Dehydrocholesterol + hn <=> Vitamin D3 (R03311). Non-enzymatic.
(2) Vitamin D3 => Calcidiol. Calcidiol + [Oxidized NADPH---hemoprotein reductase] + H2O <=> Vitamin D3 + [Reduced NADPH---hemoprotein reductase] + Oxygen (R03611, EC 1.14.14.24). Catalysed by vitamin D 25-hydroxylase: CYP2R1 (103270405).
(3) Calcidiol => Calcitriol. Calcidiol + 2 Reduced adrenal ferredoxin + 2 H+ + Oxygen <=> Calcitriol + Oxidized adrenal ferredoxin + H2O (R03610, EC 1.14.15.18). Catalysed by calcidiol 1-monooxygenase (25-hydroxyvitamin D3 1alpha-hydroxylase): CYP27B1 (103264442).

## Further reactions
- Obtusifoliol => 4alpha-Methyl-5alpha-ergosta-8,14,24(28)-trien-3beta-ol. Obtusifoliol + 3 [Reduced NADPH---hemoprotein reductase] + 3 Oxygen <=> 4alpha-Methyl-5alpha-ergosta-8,14,24(28)-trien-3beta-ol + Formate + 3 [Oxidized NADPH---hemoprotein reductase] + 4 H2O (R05731, EC 1.14.14.154). Catalysed by sterol 14alpha-demethylase: CYP51A1.
- 4alpha-Methyl-5alpha-ergosta-8,14,24(28)-trien-3beta-ol => 4alpha-Methylfecosterol. 4alpha-Methyl-5alpha-ergosta-8,14,24(28)-trien-3beta-ol + NADPH + H+ <=> 4alpha-Methylfecosterol + NADP+ (R07483, EC 1.3.1.70). Catalysed by Delta14-sterol reductase: TM7SF2.
- 4alpha-Methylfecosterol <=> 24-Methylenelophenol (R07484, EC 5.3.3.5). Catalysed by cholestenol Delta-isomerase: EBP.
- Delta7-Avenasterol => 5-Dehydroavenasterol. Delta7-Avenasterol + 2 Ferrocytochrome b5 + Oxygen + 2 H+ <=> 5-Dehydroavenasterol + 2 Ferricytochrome b5 + 2 H2O (R07486, EC 1.14.19.20). Catalysed by Delta7-sterol 5-desaturase: 103258745, SC5D.
- 5-Dehydroavenasterol <=> Isofucosterol (R07487, EC 1.3.1.21). Catalysed by 7-dehydrocholesterol reductase: DHCR7.
- Isofucosterol => beta-Sitosterol. Isofucosterol + NADPH + H+ <=> beta-Sitosterol + NADP+ (R07488, EC 1.3.1.-). Catalysed by Delta24-sterol reductase: DHCR24.
- Episterol => 5-Dehydroepisterol. Episterol + 2 Ferrocytochrome b5 + Oxygen + 2 H+ <=> 5-Dehydroepisterol + 2 Ferricytochrome b5 + 2 H2O (R07491, EC 1.14.19.20). Catalysed by Delta7-sterol 5-desaturase: 103258745, SC5D.
- 5-Dehydroepisterol <=> 24-Methylenecholesterol (R07492, EC 1.3.1.21). Catalysed by 7-dehydrocholesterol reductase: DHCR7.
- 24-Methylenecholesterol => Campesterol. 24-Methylenecholesterol + NADPH + H+ <=> Campesterol + NADP+ (R07493, EC 1.3.1.-). Catalysed by Delta24-sterol reductase: DHCR24.
- Episterol => 5,7,24(28)-Ergostatrienol. Episterol + 2 Ferrocytochrome b5 + Oxygen + 2 H+ <=> 5,7,24(28)-Ergostatrienol + 2 Ferricytochrome b5 + 2 H2O (R07505). Catalysed by Delta7-sterol 5-desaturase: 103258745, SC5D.
- 24-Methylenecholesterol => 24-epi-Campesterol. 24-Methylenecholesterol + NADPH + H+ <=> 24-epi-Campesterol + NADP+ (R11096, EC 1.3.1.-). Catalysed by Delta24-sterol reductase: DHCR24.
- Lanosterol <=> 24,25-Dihydrolanosterol. Lanosterol + NADPH + H+ <=> 24,25-Dihydrolanosterol + NADP+ (R03689, EC 1.3.1.72). Catalysed by Delta24-sterol reductase: DHCR24.
- Lanosterol => 4,4-Dimethyl-5alpha-cholesta-8,14,24-trien-3beta-ol. Lanosterol + 6 Reduced ferredoxin + 6 H+ + 3 Oxygen <=> 4,4-Dimethyl-5alpha-cholesta-8,14,24-trien-3beta-ol + Formate + 6 Oxidized ferredoxin + 4 H2O (R12323, EC 1.14.15.36). Catalysed by sterol 14alpha-demethylase: CYP51A1.
- 14-Demethyllanosterol <=> 4,4-Dimethyl-5alpha-cholesta-8-en-3beta-ol. 14-Demethyllanosterol + NADPH + H+ <=> 4,4-Dimethyl-5alpha-cholesta-8-en-3beta-ol + NADP+ (R07499, EC 1.3.1.72). Catalysed by Delta24-sterol reductase: DHCR24.
- Zymosterol <=> 5alpha-Cholesta-7,24-dien-3beta-ol (R04804, EC 5.3.3.5). Catalysed by cholestenol Delta-isomerase: EBP.
- 7-Dehydrodesmosterol <=> 7-Dehydrocholesterol. 7-Dehydrodesmosterol + NADPH + H+ <=> 7-Dehydrocholesterol + NADP+ (R07507, EC 1.3.1.72). Catalysed by Delta24-sterol reductase: DHCR24.
- Lathosterol <=> 5alpha-Cholesta-7,24-dien-3beta-ol. Lathosterol + NADP+ <=> 5alpha-Cholesta-7,24-dien-3beta-ol + NADPH + H+ (R05703, EC 1.3.1.72). Catalysed by Delta24-sterol reductase: DHCR24.
- Cholesterol <=> Desmosterol. Cholesterol + NADP+ <=> Desmosterol + H+ + NADPH (R01457, EC 1.3.1.72). Catalysed by Delta24-sterol reductase: DHCR24.
- Cholesterol <=> Cholesterol ester. Acyl-CoA + Cholesterol <=> CoA + Cholesterol ester (R01461, EC 2.3.1.26). Catalysed by sterol O-acyltransferase: SOAT1 (103267545), SOAT2 (103269719).
- Cholesterol ester => Cholesterol. Cholesterol ester + H2O <=> Cholesterol + Fatty acid (R01462, EC 3.1.1.13). Catalysed by lysosomal acid lipase/cholesteryl ester hydrolase: LIPA (103273946); bile salt-stimulated lipase: CEL (103250937).
- Calcidiol => Secalciferol. Calcidiol + 2 Reduced adrenal ferredoxin + 2 H+ + Oxygen <=> Secalciferol + 2 Oxidized adrenal ferredoxin + H2O (R09516, EC 1.14.15.16). Catalysed by vitamin D3 24-hydroxylase: CYP24A1 (103265086).
- Calcitriol => Calcitetrol. Calcitriol + 2 Reduced adrenal ferredoxin + 2 H+ + Oxygen <=> Calcitetrol + 2 Oxidized adrenal ferredoxin + H2O (R09515, EC 1.14.15.16). Catalysed by vitamin D3 24-hydroxylase: CYP24A1.

## Modules complete in this genome
- Cholecalciferol biosynthesis (M00103)
- Cholesterol biosynthesis, FPP => cholesterol (M00101)
